Pathway: Tyrosine metabolism - Stigmatella aurantiaca
KEGG pathway sur00350
Organism: Stigmatella aurantiaca (Prokaryotes > Bacteria > Myxococcota > Stigmatella)
The steps and any description are KEGG's general ones. This genome's genes are matched to them by orthology.
Class: Metabolism > Amino acid metabolism

Tyrosine degradation, tyrosine => homogentisate (module M00044, partly present):
1. L-Tyrosine <=> 3-(4-Hydroxyphenyl)pyruvate. L-Tyrosine + 2-Oxoglutarate <=> 3-(4-Hydroxyphenyl)pyruvate + L-Glutamate (R00734, EC 2.6.1.1, 2.6.1.9). Catalysed by aspartate aminotransferase: STAUR_7839; histidinol-phosphate aminotransferase: hisC (STAUR_4684), STAUR_4869.
2. 3-(4-Hydroxyphenyl)pyruvate => Homogentisate. 3-(4-Hydroxyphenyl)pyruvate + Oxygen <=> Homogentisate + CO2 (R02521, EC 1.13.11.27). Catalysed by 4-hydroxyphenylpyruvate dioxygenase: hppD (STAUR_1462).
3. Homogentisate => 4-Maleylacetoacetate. Homogentisate + Oxygen <=> 4-Maleylacetoacetate (R02519, EC 1.13.11.5). Catalysed by homogentisate 1,2-dioxygenase: hgo (STAUR_1463).
4. 4-Maleylacetoacetate <=> 4-Fumarylacetoacetate (R03181, EC 5.2.1.2). Catalysed by maleylacetoacetate isomerase: maiA (STAUR_1461).
5. 4-Fumarylacetoacetate => Acetoacetate + Fumarate. Acetoacetate + Fumarate <=> 4-Fumarylacetoacetate + H2O (R01364, EC 3.7.1.2). Catalysed by fumarylacetoacetate (FAA) hydrolase: STAUR_1460.

Catecholamine biosynthesis, tyrosine => dopamine => noradrenaline => adrenaline (module M00042, partly present):
1. L-Tyrosine => 3,4-Dihydroxy-L-phenylalanine. L-Tyrosine + Oxygen <=> 3,4-Dihydroxy-L-phenylalanine + H2O (R00731, EC 1.14.18.1). Catalysed by tyrosinase: STAUR_8357.
2. 3,4-Dihydroxy-L-phenylalanine => Dopamine. 3,4-Dihydroxy-L-phenylalanine <=> Dopamine + CO2 (R02080, EC 4.1.1.28). Catalysed by aromatic-L-amino-acid/L-tryptophan decarboxylase: STAUR_7203.
3. Dopamine => L-Noradrenaline. Reaction R02535. No gene is listed for this step.
4. L-Noradrenaline => L-Adrenaline. Reaction R02533. No gene is listed for this step.

Further reactions:
* 5,6-Dihydroxyindole => Indole-5,6-quinone. 2 5,6-Dihydroxyindole + Oxygen <=> 2 Indole-5,6-quinone + 2 H2O (R04884, EC 1.14.18.1). Catalysed by tyrosinase: STAUR_8357.
* L-Tyrosine => Tyramine. L-Tyrosine <=> Tyramine + CO2 (R00736, EC 4.1.1.28). Catalysed by aromatic-L-amino-acid/L-tryptophan decarboxylase: STAUR_7203.
* Tyramine => 4-Hydroxyphenylacetaldehyde. Tyramine + H2O + Oxygen <=> 4-Hydroxyphenylacetaldehyde + Ammonia + Hydrogen peroxide (R02382, EC 1.4.3.21, 1.4.3.4). Catalysed by monoamine oxidase: STAUR_0502; primary-amine oxidase: STAUR_3973.
* L-Tyrosine => Dopaquinone. 3,4-Dihydroxy-L-phenylalanine + L-Tyrosine + Oxygen <=> Dopaquinone + 3,4-Dihydroxy-L-phenylalanine + H2O (R02078, EC 1.14.18.1). Catalysed by tyrosinase: STAUR_8357.
* Succinate semialdehyde => Succinate. Succinate semialdehyde + NAD+ + H2O <=> Succinate + NADH + H+ (R00713, EC 1.2.1.16). Catalysed by succinate-semialdehyde dehydrogenase / glutarate-semialdehyde dehydrogenase: STAUR_7791.
* Succinate semialdehyde => Succinate. Succinate semialdehyde + NADP+ + H2O <=> Succinate + NADPH + H+ (R00714, EC 1.2.1.16, 1.2.1.79). Catalysed by succinate-semialdehyde dehydrogenase / glutarate-semialdehyde dehydrogenase: STAUR_7791.
* Dopamine => 3,4-Dihydroxyphenylacetaldehyde. Dopamine + H2O + Oxygen <=> 3,4-Dihydroxyphenylacetaldehyde + Ammonia + Hydrogen peroxide (R04300, EC 1.4.3.21, 1.4.3.4). Catalysed by monoamine oxidase: STAUR_0502; primary-amine oxidase: STAUR_3973.
* 3-Methoxytyramine => 3-Methoxy-4-hydroxyphenylacetaldehyde. 3-Methoxytyramine + H2O + Oxygen <=> 3-Methoxy-4-hydroxyphenylacetaldehyde + Hydrogen peroxide + Ammonia (R04890, EC 1.4.3.4). Catalysed by monoamine oxidase: STAUR_0502.
* L-Noradrenaline => 3,4-Dihydroxymandelaldehyde. L-Noradrenaline + H2O + Oxygen <=> 3,4-Dihydroxymandelaldehyde + Ammonia + Hydrogen peroxide (R02532, EC 1.4.3.4). Catalysed by monoamine oxidase: STAUR_0502.
* L-Normetanephrine => 3-Methoxy-4-hydroxyphenylglycolaldehyde. L-Normetanephrine + H2O + Oxygen <=> 3-Methoxy-4-hydroxyphenylglycolaldehyde + Ammonia + Hydrogen peroxide (R04893, EC 1.4.3.4). Catalysed by monoamine oxidase: STAUR_0502.
* L-Adrenaline => 3,4-Dihydroxymandelaldehyde. L-Adrenaline + H2O + Oxygen <=> 3,4-Dihydroxymandelaldehyde + Methylamine + Hydrogen peroxide (R02919, EC 1.4.3.4). Catalysed by monoamine oxidase: STAUR_0502.
* L-Metanephrine => 3-Methoxy-4-hydroxyphenylglycolaldehyde. L-Metanephrine + H2O + Oxygen <=> 3-Methoxy-4-hydroxyphenylglycolaldehyde + Hydrogen peroxide + Methylamine (R04894, EC 1.4.3.4). Catalysed by monoamine oxidase: STAUR_0502.
* 3,4-Dihydroxyphenylethyleneglycol <=> 3,4-Dihydroxymandelaldehyde. 3,4-Dihydroxyphenylethyleneglycol + NAD+ <=> 3,4-Dihydroxymandelaldehyde + NADH + H+ (R04880, EC 1.1.1.1). Catalysed by S-(hydroxymethyl)glutathione dehydrogenase / alcohol dehydrogenase: STAUR_5860; alcohol dehydrogenase, propanol-preferring: STAUR_2126.
